O-Antigen nucleotide sugar biosynthesis - Pseudomonas asiatica
KEGG pathway pasi00541
Organism: Pseudomonas asiatica (Prokaryotes > Bacteria > other Gammaproteobacteria > Pseudomonas)
The steps and any description are KEGG's general ones. This genome's genes are matched to them by orthology.
Only part of this genome's gene assignments is listed here.
Class: Metabolism > Glycan biosynthesis and metabolism

CMP-KDO biosynthesis, ribulose-5P => CMP-KDO (module M00063, complete in this genome):
(1) D-Ribulose 5-phosphate <=> D-Arabinose 5-phosphate. D-Arabinose 5-phosphate <=> D-Ribulose 5-phosphate (R01530, EC 5.3.1.13). Catalysed by arabinose-5-phosphate isomerase: LG197_10125.
(2) D-Arabinose 5-phosphate => 3-Deoxy-D-manno-octulosonate 8-phosphate. 3-Deoxy-D-manno-octulosonate 8-phosphate + Orthophosphate <=> Phosphoenolpyruvate + D-Arabinose 5-phosphate + H2O (R03254, EC 2.5.1.55). Catalysed by 2-dehydro-3-deoxyphosphooctonate aldolase (KDO 8-P synthase): kdsA (LG197_11165).
(3) 3-Deoxy-D-manno-octulosonate 8-phosphate => 3-Deoxy-D-manno-octulosonate. 3-Deoxy-D-manno-octulosonate 8-phosphate + H2O <=> 3-Deoxy-D-manno-octulosonate + Orthophosphate (R03350, EC 3.1.3.45). Catalysed by 3-deoxy-D-manno-octulosonate 8-phosphate phosphatase (KDO 8-P phosphatase): LG197_10120.
(4) 3-Deoxy-D-manno-octulosonate => CMP-3-deoxy-D-manno-octulosonate. CTP + 3-Deoxy-D-manno-octulosonate <=> Diphosphate + CMP-3-deoxy-D-manno-octulosonate (R03351, EC 2.7.7.38). Catalysed by 3-deoxy-manno-octulosonate cytidylyltransferase (CMP-KDO synthetase): kdsB (LG197_12625).

dTDP-L-Rha biosynthesis, Glc-1P => dTDP-L-Rha (module M00793, complete in this genome):
(1) D-Glucose 1-phosphate => dTDP-glucose. dTTP + D-Glucose 1-phosphate <=> Diphosphate + dTDP-glucose (R02328, EC 2.7.7.24). Catalysed by glucose-1-phosphate thymidylyltransferase: rfbA (LG197_12020).
(2) dTDP-glucose => dTDP-4-oxo-6-deoxy-D-glucose. dTDP-glucose <=> dTDP-4-oxo-6-deoxy-D-glucose + H2O (R06513, EC 4.2.1.46). Catalysed by dTDP-glucose 4,6-dehydratase: rfbB (LG197_12030).
(3) dTDP-4-oxo-6-deoxy-D-glucose <=> dTDP-4-dehydro-beta-L-rhamnose (R06514, EC 5.1.3.13). Catalysed by dTDP-4-dehydrorhamnose 3,5-epimerase: rfbC (LG197_06425), rfbC (LG197_12015).
(4) dTDP-4-dehydro-beta-L-rhamnose => dTDP-L-rhamnose. dTDP-L-rhamnose + NADP+ <=> dTDP-4-dehydro-beta-L-rhamnose + NADPH + H+ (R02777, EC 1.1.1.133). Catalysed by dTDP-4-dehydrorhamnose reductase: LG197_07685, rfbD (LG197_12025).

GDP-DDmanHep biosynthesis, sedoheptulose-7P => GDP-DDmanHep (module M01028, complete in this genome):
(1) Sedoheptulose 7-phosphate <=> D-glycero-alpha-D-manno-Heptose 7-phosphate (R09769, EC 5.3.1.28). Catalysed by D-sedoheptulose 7-phosphate isomerase: LG197_00145.
(2) D-glycero-alpha-D-manno-Heptose 7-phosphate => D-glycero-alpha-D-manno-Heptose 1,7-bisphosphate. D-glycero-alpha-D-manno-Heptose 7-phosphate + ATP <=> D-glycero-alpha-D-manno-Heptose 1,7-bisphosphate + ADP (R09770, EC 2.7.1.168). Catalysed by D-glycero-alpha-D-manno-heptose-7-phosphate kinase: LG197_25600.
(3) D-glycero-alpha-D-manno-Heptose 1,7-bisphosphate => D-glycero-alpha-D-manno-Heptose 1-phosphate. D-glycero-alpha-D-manno-Heptose 1,7-bisphosphate + H2O <=> D-glycero-alpha-D-manno-Heptose 1-phosphate + Orthophosphate (R09771, EC 3.1.3.83). Catalysed by D-glycero-D-manno-heptose 1,7-bisphosphate phosphatase: gmhB (LG197_05240).
(4) D-glycero-alpha-D-manno-Heptose 1-phosphate => GDP-D-glycero-alpha-D-manno-heptose. D-glycero-alpha-D-manno-Heptose 1-phosphate + GTP <=> GDP-D-glycero-alpha-D-manno-heptose + Diphosphate (R09772, EC 2.7.7.71). Catalysed by D-glycero-alpha-D-manno-heptose 1-phosphate guanylyltransferase: LG197_25605.

UDP-QuiNAc biosynthesis, UDP-GlcNAc => UDP-QuiNAc (module M01009, complete in this genome):
(1) UDP-N-acetyl-alpha-D-glucosamine => UDP-2-acetamido-4-dehydro-2,6-dideoxyglucose. UDP-N-acetyl-alpha-D-glucosamine <=> UDP-2-acetamido-4-dehydro-2,6-dideoxyglucose + H2O (R10266, EC 4.2.1.135). Catalysed by UDP-N-acetylglucosamine 4,6-dehydratase: LG197_12125.
(2) UDP-2-acetamido-4-dehydro-2,6-dideoxyglucose => UDP-2-acetamido-2,6-dideoxy-alpha-D-glucose. UDP-2-acetamido-4-dehydro-2,6-dideoxyglucose + NADPH + H+ <=> UDP-2-acetamido-2,6-dideoxy-alpha-D-glucose + NADP+ (R12556, EC 1.1.1.426). Catalysed by UDP-N-acetyl-alpha-D-quinovosamine dehydrogenase: LG197_12115. Alternatively: UDP-2-acetamido-4-dehydro-2,6-dideoxyglucose + NADH + H+ <=> UDP-2-acetamido-2,6-dideoxy-alpha-D-glucose + NAD+ (R12760, EC 1.1.1.426). Catalysed by UDP-N-acetyl-alpha-D-quinovosamine dehydrogenase: LG197_12115.

GDP-6-deoxy-Tal biosynthesis, GDP-Man => GDP-6-deoxy-Tal (module M01019, complete in this genome):
(1) GDP-mannose => GDP-4-dehydro-6-deoxy-D-mannose. GDP-mannose <=> GDP-4-dehydro-6-deoxy-D-mannose + H2O (R00888, EC 4.2.1.47). Catalysed by GDPmannose 4,6-dehydratase: gmd (LG197_12095).
(2) GDP-4-dehydro-6-deoxy-D-mannose => GDP-6-deoxy-D-talose. GDP-6-deoxy-D-talose + NAD+ <=> GDP-4-dehydro-6-deoxy-D-mannose + NADH + H+ (R03396, EC 1.1.1.135). Catalysed by GDP-6-deoxy-D-talose 4-dehydrogenase: LG197_12100. Alternatively: GDP-6-deoxy-D-talose + NADP+ <=> GDP-4-dehydro-6-deoxy-D-mannose + NADPH + H+ (R03398, EC 1.1.1.135). Catalysed by GDP-6-deoxy-D-talose 4-dehydrogenase: LG197_12100.

ADP-LDmanHep biosynthesis, sedoheptulose-7P => ADP-LDmanHep (module M00064, partly present):
(1) Sedoheptulose 7-phosphate <=> D-glycero-beta-D-manno-Heptose 7-phosphate (R05645, EC 5.3.1.28). Catalysed by D-sedoheptulose 7-phosphate isomerase: LG197_00145.
(2) D-glycero-beta-D-manno-Heptose 7-phosphate => D-glycero-beta-D-manno-Heptose 1,7-bisphosphate. ATP + D-glycero-beta-D-manno-Heptose 7-phosphate <=> ADP + D-glycero-beta-D-manno-Heptose 1,7-bisphosphate (R05646, EC 2.7.1.167). Catalysed by D-beta-D-heptose 7-phosphate kinase / D-beta-D-heptose 1-phosphate adenosyltransferase: hldE (LG197_02345).
(3) D-glycero-beta-D-manno-Heptose 1,7-bisphosphate => D-glycero-beta-D-manno-Heptose 1-phosphate. D-glycero-beta-D-manno-Heptose 1,7-bisphosphate + H2O <=> D-glycero-beta-D-manno-Heptose 1-phosphate + Orthophosphate (R05647, EC 3.1.3.82). Catalysed by D-glycero-D-manno-heptose 1,7-bisphosphate phosphatase: gmhB.
(4) D-glycero-beta-D-manno-Heptose 1-phosphate => ADP-D-glycero-beta-D-manno-heptose. ATP + D-glycero-beta-D-manno-Heptose 1-phosphate <=> Diphosphate + ADP-D-glycero-beta-D-manno-heptose (R05644, EC 2.7.7.70). Catalysed by D-beta-D-heptose 7-phosphate kinase / D-beta-D-heptose 1-phosphate adenosyltransferase: hldE.
(5) ADP-D-glycero-beta-D-manno-heptose => ADP-L-glycero-beta-D-manno-heptose. Reaction R05176.

CDP-Tyv biosynthesis, Glc-1P => CDP-Par => CDP-Tyv (module M01029, partly present):
(1) D-Glucose 1-phosphate <=> CDP-glucose. CTP + D-Glucose 1-phosphate <=> Diphosphate + CDP-glucose (R00956, EC 2.7.7.33). Catalysed by glucose-1-phosphate cytidylyltransferase: rfbF (LG197_25620).
(2) CDP-glucose => CDP-4-dehydro-6-deoxy-D-glucose. CDP-glucose <=> CDP-4-dehydro-6-deoxy-D-glucose + H2O (R02426, EC 4.2.1.45). Catalysed by CDP-glucose 4,6-dehydratase: rfbG (LG197_25615).
(3) CDP-4-dehydro-6-deoxy-D-glucose => CDP-4-dehydro-3,6-dideoxy-D-glucose. CDP-4-dehydro-3,6-dideoxy-D-glucose + NAD+ + H2O <=> CDP-4-dehydro-6-deoxy-D-glucose + NADH + H+ (R03391, EC 1.17.1.1). Catalysed by CDP-4-dehydro-6-deoxyglucose reductase, E3: LG197_03820; CDP-4-dehydro-6-deoxyglucose reductase, E1: rfbH (LG197_25610). Alternatively: CDP-4-dehydro-3,6-dideoxy-D-glucose + NADP+ + H2O <=> CDP-4-dehydro-6-deoxy-D-glucose + NADPH + H+ (R03392, EC 1.17.1.1). Catalysed by CDP-4-dehydro-6-deoxyglucose reductase, E3: LG197_03820; CDP-4-dehydro-6-deoxyglucose reductase, E1: rfbH.
(4) CDP-4-dehydro-3,6-dideoxy-D-glucose => CDP-3,6-dideoxy-D-glucose. Reaction R04265.
(5) CDP-3,6-dideoxy-D-glucose <=> CDP-3,6-dideoxy-D-mannose. Reaction R04266.

Further reactions:
UDP-glucose => UDP-glucuronate. UDP-glucose + H2O + 2 NAD+ <=> UDP-glucuronate + 2 NADH + 2 H+ (R00286, EC 1.1.1.22). Catalysed by UDPglucose 6-dehydrogenase: LG197_12040, LG197_20530.
UDP-N-acetyl-alpha-D-glucosamine <=> UDP-N-acetyl-D-mannosamine (R00420, EC 5.1.3.14). Catalysed by UDP-N-acetylglucosamine 2-epimerase (non-hydrolysing): wecB (LG197_12140).
D-Mannose 1-phosphate <=> GDP-mannose. GTP + D-Mannose 1-phosphate <=> Diphosphate + GDP-mannose (R00885, EC 2.7.7.13). Catalysed by mannose-1-phosphate guanylyltransferase / mannose-6-phosphate isomerase: LG197_00370, LG197_11990.
D-Glucose 1-phosphate <=> UDP-glucose. UTP + D-Glucose 1-phosphate <=> Diphosphate + UDP-glucose (R00289, EC 2.7.7.9). Catalysed by UTP--glucose-1-phosphate uridylyltransferase: galU (LG197_22725).
N-Acetyl-alpha-D-glucosamine 1-phosphate => UDP-N-acetyl-alpha-D-glucosamine. UTP + N-Acetyl-alpha-D-glucosamine 1-phosphate <=> Diphosphate + UDP-N-acetyl-alpha-D-glucosamine (R00416, EC 2.7.7.23). Catalysed by bifunctional UDP-N-acetylglucosamine pyrophosphorylase / glucosamine-1-phosphate N-acetyltransferase: glmU (LG197_04850).

Modules complete in this genome:
CMP-KDO biosynthesis, ribulose-5P => CMP-KDO (M00063)
dTDP-L-Rha biosynthesis, Glc-1P => dTDP-L-Rha (M00793)
GDP-DDmanHep biosynthesis, sedoheptulose-7P => GDP-DDmanHep (M01028)
UDP-QuiNAc biosynthesis, UDP-GlcNAc => UDP-QuiNAc (M01009)
GDP-6-deoxy-Tal biosynthesis, GDP-Man => GDP-6-deoxy-Tal (M01019)
